A KEGG organism pathway
Organism: Spirillospora sp. NBC_01491 (Prokaryotes > Bacteria > Actinomycetota > Spirillospora)
Genes are placed on KEGG's reference pathway by orthology. The organism may not use every step.

## Genes
* OHA34_33870: TerD family protein [K02342; EC 2.7.7.7]
* OHA34_35445: DEDD exonuclease domain-containing protein [K02342; EC 2.7.7.7]
* dnaE (OHA34_07630): DNA polymerase III subunit alpha [K02337; EC 2.7.7.7]
* dnaE (OHA34_36455): DNA polymerase III subunit alpha [K02337; EC 2.7.7.7]
* dnaE (OHA34_37715): DNA polymerase III subunit alpha [K02337; EC 2.7.7.7]
* OHA34_24240: DNA polymerase III subunit gamma and tau [K02343; EC 2.7.7.7]
* OHA34_21120: DNA polymerase III subunit delta' [K02341; EC 2.7.7.7]
* holA (OHA34_34335): DNA polymerase III subunit delta [K02340; EC 2.7.7.7]
* dnaN (OHA34_23815): DNA polymerase III subunit beta [K02338; EC 2.7.7.7]
* dnaN (OHA34_24135): DNA polymerase III subunit beta [K02338; EC 2.7.7.7]
* OHA34_24060: replicative DNA helicase [K02314; EC 5.6.2.3]
* dnaG (OHA34_34630): DNA primase [K02316; EC 2.7.7.101]
* OHA34_13500: single-stranded DNA-binding protein [K03111]
* OHA34_24025: single-stranded DNA-binding protein [K03111]
* OHA34_11975: bifunctional RNase H/acid phosphatase [K22316; EC 3.1.26.4, 3.1.3.73]
* OHA34_12585: ribonuclease HII [K03470; EC 3.1.26.4]
* OHA34_33090: ribonuclease HII [K03470; EC 3.1.26.4]
* polA (OHA34_36755): DNA polymerase I [K02335; EC 2.7.7.7]
* ligA (OHA34_05760): NAD-dependent DNA ligase LigA [K01972; EC 6.5.1.2]
* ligA (OHA34_32485): NAD-dependent DNA ligase LigA [K01972; EC 6.5.1.2]

Name of this pathway: DNA replication - Spirillospora sp. NBC_01491
KEGG pathway spiq03030
Class: Genetic Information Processing > Replication and repair
